Benzoate degradation in unclassified Desulfovibrio (metagenomic species pangenome msp_1848)
Subsystem of Gut microbiome atlas model msp_1848, a genome-scale metabolic model of unclassified Desulfovibrio (metagenomic species pangenome msp_1848). It holds 4 reactions.
The model file names no subsystems; reactions are grouped by the subsystem or pathway that their identifiers have in BiGG, VMH, KEGG or MetaCyc, so a group may be only a fragment of its pathway.

reaction | equation | compartment | EC | gene rule | PMID
rxn00255: 4-Hydroxy-4-carboxymethyl-2-oxoglutarate pyruvate-lyase | 4-Carboxy-4-hydroxy-2-oxoadipate → Pyruvate + Oxaloacetate | cytosol | 4.1.3.17 | - | -
rxn00004: 4-Hydroxy-4-methyl-2-oxoglutarate pyruvate-lyase | 2 Pyruvate → Parapyruvate | cytosol | 4.1.3.17 | - | -
rxn00963: 4-hydroxybenzoate,NADPH:oxygen oxidoreductase (1-hydroxylating, | NADPH + O2 + 2 H+ + 4-Hydroxybenzoate → H2O + NADP + CO2 + Quinol | cytosol | 1.14.13.64 | - | -
rxn02169: Glutaconyl-1-CoA carboxy-lyase | H+ + Glutaconyl-1-CoA → CO2 + Crotonyl-CoA | cytosol | 4.1.1.70 | - | -